Organism: Mus musculus (translated from human by orthology)

Regulation collected from pathway and interaction resources:
- Ar (Androgen receptor) regulates transcription of [this gene product] [HTRIdb; PMID 20610535]
- Klf4 (Krueppel-like factor 4) induces transcription of [this gene product] [ExTRI, NTNU.Curated; PMID 19168440]
- Binding partners, no direction known: Col8a2 [HINT, HPRD, SPIKE; PMID 12782141, 2029894, 9705353, 16713569]; Creb5 [HuRI, IntAct; PMID 25416956, 32296183]; Efemp2 [HPRD, SPIKE; PMID 16189514, 16713569]; Inca1 [HuRI, IntAct; PMID 25416956, 31515488, 32296183]; Klhl12 [HPRD, SPIKE; PMID 16189514, 16713569]; Krtap10-10 [HuRI, IntAct; PMID 25416956, 32296183]; Krtap10-20 [HuRI, IntAct; PMID 25416956, 32296183]; Krtap10-21 [HuRI, IntAct; PMID 25416956, 32296183]; Krtap10-22 [HuRI, IntAct; PMID 25416956, 32296183]; Krtap10-23 [HuRI, IntAct; PMID 25416956, 32296183]; Krtap10-24 [HuRI, IntAct; PMID 25416956, 32296183]; Krtap10-25 [HuRI, IntAct; PMID 25416956, 32296183]; Krtap10-26 [HuRI, IntAct; PMID 25416956, 32296183]; Krtap10-27 [HuRI, IntAct; PMID 25416956, 32296183]; Krtap10-28 [HuRI, IntAct; PMID 25416956, 32296183]; Krtap10-29 [HuRI, IntAct; PMID 25416956, 32296183]; Krtap10-30 [HuRI, IntAct; PMID 25416956, 32296183]; Krtap10-31 [HuRI, IntAct; PMID 25416956, 32296183]; Krtap10-32 [HuRI, IntAct; PMID 25416956, 32296183]; Krtap10-33 [HuRI, IntAct; PMID 25416956, 32296183]; Krtap10-34 [HuRI, IntAct; PMID 25416956, 32296183]; Krtap10-4 [HuRI, IntAct; PMID 25416956, 32296183]; Krtap4-2 [HPRD, SPIKE; PMID 16189514, 16713569]; Krtap4-24 [HPRD, SPIKE; PMID 16189514, 16713569]; Krtap4-25 [HPRD, SPIKE; PMID 16189514, 16713569]; Krtap4-7 [HPRD, SPIKE; PMID 16189514, 16713569]; Ubqln4 [HPRD, SPIKE; PMID 16713569]; Vac14 [HuRI, IntAct; PMID 25416956, 29892012, 32296183]

Target: Col8a1
Identifier: Q00780
Protein name: Collagen alpha-1(VIII) chain